# Cell wall organisation > sporopollenin > biosynthesis > tetraketide alpha-pyrone reductase (TKPR)

Organism: Phyllostachys edulis
Source: MapMan bin assignment (PLAZA 5.0)

Genes assigned to this bin (3):
- PH02Gene04641
- PH02Gene07057
- PH02Gene13217

Identifier: 21.8.1.6
Parent bin: Cell wall organisation > sporopollenin > biosynthesis
